RNA processing > organelle machinery > pre-mRNA splicing > plastidial RNA splicing
Punica granatum, MapMan bin assignment (PLAZA 5.0)

Identifier: 16.11.4.1
Parent bin: RNA processing > organelle machinery > pre-mRNA splicing
Child terms with annotated genes: RNA processing > organelle machinery > pre-mRNA splicing > plastidial RNA splicing > group-II intron splicing (14); RNA processing > organelle machinery > pre-mRNA splicing > plastidial RNA splicing > splicing factor (CFM2) (1); RNA processing > organelle machinery > pre-mRNA splicing > plastidial RNA splicing > splicing factor (CFM3) (1); RNA processing > organelle machinery > pre-mRNA splicing > plastidial RNA splicing > splicing factor (OTP51) (1); RNA processing > organelle machinery > pre-mRNA splicing > plastidial RNA splicing > splicing factor (OTP70) (1); RNA processing > organelle machinery > pre-mRNA splicing > plastidial RNA splicing > splicing factor (HPE1) (1)

RNA processing > organelle machinery > pre-mRNA splicing > plastidial RNA splicing > group-II intron splicing (14):
PGR004G0129, PGR004G0321, PGR031G0768, PGR042G0142, PGR042G0978, PGR042G2311, PGR083G1910, PGR083G2517, PGR102G0575, PGR102G1282, PGR111G0117, PGR119G1021, PGR119G2365, PGR142G4117

RNA processing > organelle machinery > pre-mRNA splicing > plastidial RNA splicing > splicing factor (CFM2) (1):
PGR142G1623

RNA processing > organelle machinery > pre-mRNA splicing > plastidial RNA splicing > splicing factor (CFM3) (1):
PGR031G0096

RNA processing > organelle machinery > pre-mRNA splicing > plastidial RNA splicing > splicing factor (OTP51) (1):
- PGR042G1055

RNA processing > organelle machinery > pre-mRNA splicing > plastidial RNA splicing > splicing factor (OTP70) (1):
PGR142G2121

RNA processing > organelle machinery > pre-mRNA splicing > plastidial RNA splicing > splicing factor (HPE1) (1):
- PGR119G2095
